# Glycerolipid metabolism - Tenacibaculum polynesiense
KEGG pathway tpoy00561
Organism: Tenacibaculum polynesiense (Prokaryotes > Bacteria > Bacteroidota > Tenacibaculum)
Genes are placed on KEGG's reference pathway by orthology. The organism may not use every step.
Only part of this genome's gene assignments is listed here.
Class: Metabolism > Lipid metabolism

## Reactions
1-Acyl-sn-glycerol 3-phosphate => Phosphatidate. Phosphatidate + CoA <=> 1-Acyl-sn-glycerol 3-phosphate + Acyl-CoA (R02241, EC 2.3.1.51). Catalysed by 1-acyl-sn-glycerol-3-phosphate acyltransferase: T19A14A_3587.
Glycerol => sn-Glycerol 3-phosphate. ATP + Glycerol <=> ADP + sn-Glycerol 3-phosphate (R00847, EC 2.7.1.30). Catalysed by glycerol kinase: glpK (T19A14A_0030).
D-Glyceraldehyde <=> D-Glycerate. D-Glyceraldehyde + NAD+ + H2O <=> D-Glycerate + NADH + H+ (R01752, EC 1.2.1.3). Catalysed by aldehyde dehydrogenase (NAD+): aldH (T19A14A_3319).
